Organism: Cohnella endophytica. Proteins placed by automatic annotation (unreviewed entries).

Sub-pathway: 2-oxobutanoate from L-threonine
Step 1 of 1: threonine ammonia-lyase (EC 4.3.1.19). Genes: ilvA (D7Z26_20100, A0A494XRH1)
  L-threonine = 2-oxobutanoate + NH4(+) [RHEA:22108]

Sub-pathway: 2-oxobutanoate from pyruvate
Step 1 of 3: (R)-citramalate synthase (EC 2.3.3.21). Genes: D7Z26_13195 (A0A494XUL6)
  pyruvate + acetyl-CoA + H2O = (3R)-citramalate + CoA + H(+) [RHEA:19045]

Sub-pathway: L-isoleucine from 2-oxobutanoate
Step 1 of 4: acetolactate synthase (EC 2.2.1.6). Genes: ilvB (D7Z26_10945, A0A494XVM8), ilvN (D7Z26_10950, A0A494Y217)
  2 pyruvate + H(+) = (2S)-2-acetolactate + CO2 [RHEA:25249]
Step 2 of 4: ketol-acid reductoisomerase (NADP(+)) (EC 1.1.1.86); ketol-acid reductoisomerase [NAD(P)(+)] (EC 1.1.1.383). Genes: ilvC (D7Z26_10955, A0A494Y0D6)
  (2R)-2,3-dihydroxy-3-methylbutanoate + NADP(+) = (2S)-2-acetolactate + NADPH + H(+) [RHEA:22068]
  (2R,3R)-2,3-dihydroxy-3-methylpentanoate + NADP(+) = (S)-2-ethyl-2-hydroxy-3-oxobutanoate + NADPH + H(+) [RHEA:13493]
Step 3 of 4: dihydroxy-acid dehydratase (EC 4.2.1.9). Genes: ilvD (D7Z26_07970, A0A494XYX4)
  (2R)-2,3-dihydroxy-3-methylbutanoate = 3-methyl-2-oxobutanoate + H2O [RHEA:24809]
  (2R,3R)-2,3-dihydroxy-3-methylpentanoate = (S)-3-methyl-2-oxopentanoate + H2O [RHEA:27694]
Step 4 of 4: branched-chain-amino-acid transaminase (EC 2.6.1.42). Genes: D7Z26_17855 (A0A494XU74)
  L-leucine + 2-oxoglutarate = 4-methyl-2-oxopentanoate + L-glutamate [RHEA:18321]
  L-valine + 2-oxoglutarate = 3-methyl-2-oxobutanoate + L-glutamate [RHEA:24813]
  L-isoleucine + 2-oxoglutarate = (S)-3-methyl-2-oxopentanoate + L-glutamate [RHEA:24801]

Pathway: L-isoleucine biosynthesis (amino-acid biosynthesis) in Cohnella endophytica.
